3-deoxy-D-manno-octulosonate biosynthesis in Leptospira sarikeiensis

Class: Carbohydrate biosynthesis. Proteins placed by automatic annotation (unreviewed entries).

Sub-pathway: 3-deoxy-D-manno-octulosonate from D-ribulose 5-phosphate
Step 2 of 3: 3-deoxy-8-phosphooctulonate synthase (EC 2.5.1.55). Genes: kdsA (EHQ64_15190, A0A4R9K178)
  D-arabinose 5-phosphate + phosphoenolpyruvate + H2O = 3-deoxy-alpha-D-manno-2-octulosonate-8-phosphate + phosphate [RHEA:14053]
